Organism: Lactiplantibacillus plantarum ZJ316, genome GCF_000338115.2 (Bacilli); 3 of 4 orthologous groups of one pathway present.

- ProB, Glutamate 5-kinase (COG0263; EC 2.7.2.11): ZJ316_RS01160 (WP_003643611.1, 265 aa)
  L-glutamate + ATP = L-glutamyl 5-phosphate + ADP
- ProA, Gamma-glutamyl phosphate reductase (COG0014; EC 1.2.1.41): ZJ316_RS01165 (WP_015379599.1, 412 aa)
  L-glutamate 5-semialdehyde + phosphate + NADP(+) = L-glutamyl 5-phosphate + NADPH + H(+)
- ProC, Pyrroline-5-carboxylate reductase (COG0345; EC 1.5.1.2): ZJ316_RS03390 (WP_003640895.1, 263 aa)
  (1) L-proline + NAD(+) = (S)-1-pyrroline-5-carboxylate + NADH + 2 H(+). (2) L-proline + NADP(+) = (S)-1-pyrroline-5-carboxylate + NADPH + 2 H(+)
Not found in this genome: OCDMu (COG2423)

Pathway or system: Proline biosynthesis.
